MapMan bin: Solute transport > carrier-mediated transport > BART superfamily > BASS family
Species: Carica papaya
Database: MapMan bin assignment (PLAZA 5.0)
Identifier: 24.2.5.1
Parent bin: Solute transport > carrier-mediated transport > BART superfamily
Child terms with annotated genes: Solute transport > carrier-mediated transport > BART superfamily > BASS family > 2-keto acid transporter (BAT) (5); Solute transport > carrier-mediated transport > BART superfamily > BASS family > small solute transporter (BASS) (1)

Solute transport > carrier-mediated transport > BART superfamily > BASS family > 2-keto acid transporter (BAT) (5):
Cpa.g.sc113.50, Cpa.g.sc29.61, Cpa.g.sc682.5, Cpa.g.sc8.67, Cpa.g.sc1720.1

Solute transport > carrier-mediated transport > BART superfamily > BASS family > small solute transporter (BASS) (1):
- Cpa.g.sc183.10
